# Chromatin organisation > DNA methylation > RNA-independent DNA methylation > ASI1-AIPP1-EDM2 chromatin silencing regulator complex > component ASI1/IBM2

Organism: Setaria italica
Source: MapMan bin assignment (PLAZA 5.0)

Genes assigned to this bin (1):
- Seita.5G222000

Identifier: 12.5.2.5.1
Parent bin: Chromatin organisation > DNA methylation > RNA-independent DNA methylation > ASI1-AIPP1-EDM2 chromatin silencing regulator complex
